# RNA processing > organelle machinery > RNA modification > tRNA modification > MnmA pathway > tRNA thiouridylase

Organism: Malus domestica
Source: MapMan bin assignment (PLAZA 5.0)

Genes assigned to this bin (2):
- MD03G1176400
- MD11G1196700

Identifier: 16.11.3.1.1.1
Parent bin: RNA processing > organelle machinery > RNA modification > tRNA modification > MnmA pathway
